Organism: Amycolatopsis coloradensis. Proteins placed by automatic annotation (unreviewed entries).

Sub-pathway: N(2)-acetyl-L-ornithine from L-glutamate
Step 1 of 4: amino-acid N-acetyltransferase (EC 2.3.1.1); glutamate N-acetyltransferase (EC 2.3.1.35). Genes: argJ (BS329_07130, A0A1R0KY81)
  L-glutamate + acetyl-CoA = N-acetyl-L-glutamate + CoA + H(+) [RHEA:24292]
  N(2)-acetyl-L-ornithine + L-glutamate = N-acetyl-L-glutamate + L-ornithine [RHEA:15349]
Step 2 of 4: acetylglutamate kinase (EC 2.7.2.8). Genes: argB (BS329_07125, A0A1R0KY93)
  N-acetyl-L-glutamate + ATP = N-acetyl-L-glutamyl 5-phosphate + ADP [RHEA:14629]
Step 3 of 4: N-acetyl-gamma-glutamyl-phosphate reductase (EC 1.2.1.38). Genes: argC (BS329_36265, A0A1R0KG51), argC (BS329_21065, A0A1R0KQZ7), argC (BS329_07135, A0A1R0KY89)
  N-acetyl-L-glutamate 5-semialdehyde + phosphate + NADP(+) = N-acetyl-L-glutamyl 5-phosphate + NADPH + H(+) [RHEA:21588]
Step 4 of 4: acetylornithine transaminase (EC 2.6.1.11). Genes: argD (BS329_07120, A0A1R0KYE3)
  N(2)-acetyl-L-ornithine + 2-oxoglutarate = N-acetyl-L-glutamate 5-semialdehyde + L-glutamate [RHEA:18049]

Sub-pathway: carbamoyl phosphate from bicarbonate
Step 1 of 1: carbamoyl-phosphate synthase (glutamine-hydrolyzing) (EC 6.3.5.5). Genes: carA (BS329_25060, A0A1R0KNH8)
  hydrogencarbonate + L-glutamine + 2 ATP + H2O = carbamoyl phosphate + L-glutamate + 2 ADP + phosphate + 2 H(+) [RHEA:18633]
  L-glutamine + H2O = L-glutamate + NH4(+) [RHEA:15889]
Step 1 of 1: carbamoyl-phosphate synthase (glutamine-hydrolyzing) (EC 6.3.5.5); carbamoyl-phosphate synthase (ammonia) (EC 6.3.4.16). Genes: carB (BS329_25075, A0A1R0KNN6)
  hydrogencarbonate + L-glutamine + 2 ATP + H2O = carbamoyl phosphate + L-glutamate + 2 ADP + phosphate + 2 H(+) [RHEA:18633]
  hydrogencarbonate + NH4(+) + 2 ATP = carbamoyl phosphate + 2 ADP + phosphate + 2 H(+) [RHEA:18029]

Sub-pathway: L-arginine from L-ornithine and carbamoyl phosphate
Step 2 of 3: argininosuccinate synthase (EC 6.3.4.5). Genes: argG (BS329_34355, A0A1R0KIF0)
  L-citrulline + L-aspartate + ATP = 2-(N(omega)-L-arginino)succinate + AMP + diphosphate + H(+) [RHEA:10932]
Step 3 of 3: argininosuccinate lyase (EC 4.3.2.1). Genes: argH (BS329_07100, A0A1R0KYB1)
  2-(N(omega)-L-arginino)succinate = fumarate + L-arginine [RHEA:24020]

Not placed at a step:
Other members. Genes: argR (BS329_07110, A0A1R0KY15), BS329_07105 (A0A1R0KY99)

Pathway: L-arginine biosynthesis (amino-acid biosynthesis) in Amycolatopsis coloradensis.
